Organism: Oryza brachyantha
Source: MapMan bin assignment (PLAZA 5.0)

Genes assigned to this bin (2):
- LOC102701608 (L-lactate dehydrogenase A)
- LOC102720434 (L-lactate dehydrogenase B-like)

MapMan bin: Carbohydrate metabolism > fermentation > lactic acid fermentation > L-lactate dehydrogenase
Identifier: 3.11.2.1
Parent bin: Carbohydrate metabolism > fermentation > lactic acid fermentation
